A KEGG organism pathway
Organism: Hipposideros armiger (great roundleaf bat) (Eukaryotes > Animals > Mammals > Chiroptera)
The steps and any description are KEGG's general ones. This genome's genes are matched to them by orthology.

Reaction sequence 1
1. 3-Phospho-D-glycerate <=> 3-Phosphonooxypyruvate. 3-Phospho-D-glycerate + NAD+ <=> 3-Phosphonooxypyruvate + NADH + H+ (R01513, EC 1.1.1.95). Catalysed by D-3-phosphoglycerate dehydrogenase / 2-oxoglutarate reductase: PHGDH (109389869).
2. 3-Phosphonooxypyruvate <=> O-Phospho-L-serine. O-Phospho-L-serine + 2-Oxoglutarate <=> 3-Phosphonooxypyruvate + L-Glutamate (R04173, EC 2.6.1.52). Catalysed by phosphoserine aminotransferase: PSAT1 (109385748).
3. O-Phospho-L-serine => L-Serine. O-Phospho-L-serine + H2O <=> L-Serine + Orthophosphate (R00582, EC 3.1.3.3). Catalysed by phosphoserine phosphatase: PSPH (109376277).

Reaction sequence 2
1. Choline => Betaine aldehyde. Choline + Acceptor <=> Betaine aldehyde + Reduced acceptor (R01025, EC 1.1.99.1). Catalysed by choline dehydrogenase: CHDH (109395945).
2. Betaine aldehyde => Betaine. Betaine aldehyde + NAD+ + H2O <=> Betaine + NADH + 2 H+ (R02565, EC 1.2.1.8). Catalysed by aldehyde dehydrogenase family 7 member A1: ALDH7A1 (109379078). Alternatively: Betaine aldehyde + NADP+ + H2O <=> Betaine + NADPH + 2 H+ (R02566, EC 1.2.1.8). Catalysed by aldehyde dehydrogenase family 7 member A1: ALDH7A1.

Reaction sequence 3
1. Glycine + Lipoylprotein <=> [Protein]-S8-aminomethyldihydrolipoyllysine + CO2 (R03425, EC 1.4.4.2). Catalysed by glycine cleavage system P protein (glycine dehydrogenase): GLDC (109394572).
2. [Protein]-S8-aminomethyldihydrolipoyllysine + Tetrahydrofolate <=> Dihydrolipoylprotein + 5,10-Methylenetetrahydrofolate + Ammonia (R04125, EC 2.1.2.10). Catalysed by glycine cleavage system T protein (aminomethyltransferase): AMT (109376100).
3. Dihydrolipoylprotein => Lipoylprotein. Dihydrolipoylprotein + NAD+ <=> Lipoylprotein + NADH + H+ (R03815, EC 1.8.1.4). Catalysed by dihydrolipoyl dehydrogenase: DLD (109372674).
4. From the substrate of step 2: Glycine + Tetrahydrofolate => Ammonia + 5,10-Methylenetetrahydrofolate. Glycine + Tetrahydrofolate + NAD+ <=> 5,10-Methylenetetrahydrofolate + Ammonia + CO2 + NADH + H+ (R01221, EC 1.4.1.27). Catalysed by glycine cleavage system P protein (glycine dehydrogenase): GLDC; dihydrolipoyl dehydrogenase: DLD; glycine cleavage system T protein (aminomethyltransferase): AMT; glycine cleavage system H protein: 109376439.

Reaction sequence 4
1. Betaine => N,N-Dimethylglycine. Betaine + L-Homocysteine <=> N,N-Dimethylglycine + L-Methionine (R02821, EC 2.1.1.5). Catalysed by betaine-homocysteine S-methyltransferase: BHMT (109381916).
2. N,N-Dimethylglycine => Sarcosine. N,N-Dimethylglycine + Tetrahydrofolate + Electron-transferring flavoprotein <=> Sarcosine + 5,10-Methylenetetrahydrofolate + Reduced electron-transferring flavoprotein (R01565, EC 1.5.8.4). Catalysed by dimethylglycine dehydrogenase: DMGDH (109381891).
3. Sarcosine => Glycine. Sarcosine + Tetrahydrofolate + Electron-transferring flavoprotein <=> Glycine + 5,10-Methylenetetrahydrofolate + Reduced electron-transferring flavoprotein (R00611, EC 1.5.8.3). Catalysed by sarcosine dehydrogenase: SARDH (109381141).

Reaction sequence 5
1. L-Serine + L-Homocysteine => L-Cystathionine. L-Serine + L-Homocysteine <=> L-Cystathionine + H2O (R01290, EC 4.2.1.22). Catalysed by cystathionine beta-synthase: CBS (109395181).
2. L-Cystathionine <=> L-Cysteine. L-Cystathionine + H2O <=> L-Cysteine + Ammonia + 2-Oxobutanoate (R01001, EC 4.4.1.1). Catalysed by cystathionine gamma-lyase: CTH (109373855).

Reaction sequence 6
1. L-Arginine => Guanidinoacetate. L-Arginine + Glycine <=> L-Ornithine + Guanidinoacetate (R00565, EC 2.1.4.1). Catalysed by glycine amidinotransferase: GATM (109396664).
2. Guanidinoacetate => Creatine. S-Adenosyl-L-methionine + Guanidinoacetate <=> S-Adenosyl-L-homocysteine + Creatine (R01883, EC 2.1.1.2). Catalysed by guanidinoacetate N-methyltransferase: GAMT (109390668).
3. Creatine => Phosphocreatine. ATP + Creatine <=> ADP + Phosphocreatine (R01881, EC 2.7.3.2). Catalysed by creatine kinase: CKB (109381073), CKMT1A (109384035), CKMT2 (109388145); creatine kinase M-type: CKM (109374700).
4. Phosphocreatine => Creatinine. Phosphocreatine <=> Creatinine + Orthophosphate (R07420). Non-enzymatic.

Further reactions
- Sarcosine => Glycine. Sarcosine + H2O + Oxygen <=> Glycine + Formaldehyde + Hydrogen peroxide (R00610, EC 1.5.3.1). Catalysed by sarcosine oxidase / L-pipecolate oxidase: PIPOX (109385148).
- Glycine <=> L-Serine. 5,10-Methylenetetrahydrofolate + Glycine + H2O <=> Tetrahydrofolate + L-Serine (R00945, EC 2.1.2.1). Catalysed by glycine hydroxymethyltransferase: SHMT1 (109390332), SHMT2 (109390732).
- L-Serine => Pyruvate. L-Serine <=> Pyruvate + Ammonia (R00220, EC 4.3.1.17, 4.3.1.19). Catalysed by L-serine/L-threonine ammonia-lyase: SDSL (109382214), SDS (109382232).
- L-Threonine <=> Glycine. L-Threonine <=> Glycine + Acetaldehyde (R00751, EC 4.1.2.48). Catalysed by threonine aldolase: 109383643.
- Glycine => Glyoxylate. Glycine + H2O + Oxygen <=> Glyoxylate + Ammonia + Hydrogen peroxide (R00366, EC 1.4.3.3). Catalysed by D-amino-acid oxidase: DAO (109386138).
- Glycine <=> Sarcosine. S-Adenosyl-L-methionine + Glycine <=> S-Adenosyl-L-homocysteine + Sarcosine (R00367, EC 2.1.1.20). Catalysed by glycine N-methyltransferase: GNMT (109382878).
- Glycine <=> L-2-Amino-3-oxobutanoic acid. Acetyl-CoA + Glycine <=> CoA + L-2-Amino-3-oxobutanoic acid (R00371, EC 2.3.1.29). Catalysed by glycine C-acetyltransferase: GCAT (109394520).
- Aminoacetone => Methylglyoxal. Aminoacetone + H2O + Oxygen <=> Methylglyoxal + Ammonia + Hydrogen peroxide (R02529, EC 1.4.3.21, 1.4.3.4). Catalysed by monoamine oxidase: MAOB (109385886), MAOA (109386506); primary-amine oxidase: 109395732, AOC2 (109395770), AOC3 (109395771).
- Glycine <=> Glyoxylate. Glycine + 2-Oxoglutarate <=> Glyoxylate + L-Glutamate (R00372, EC 2.6.1.44). Catalysed by alanine-glyoxylate transaminase / (R)-3-amino-2-methylpropionate-pyruvate transaminase: AGXT2 (109385510); alanine-glyoxylate transaminase / serine-glyoxylate transaminase / serine-pyruvate transaminase: AGXT (109374113).
- Glycine => 5-Aminolevulinate. Succinyl-CoA + Glycine <=> 5-Aminolevulinate + CoA + CO2 (R00830, EC 2.3.1.37). Catalysed by 5-aminolevulinate synthase: ALAS1 (109375832), ALAS2 (109396960).
- Glycine <=> L-Allothreonine. L-Allothreonine <=> Glycine + Acetaldehyde (R06171, EC 4.1.2.48). Catalysed by threonine aldolase: 109383643.
- L-Threonine => 2-Oxobutanoate. L-Threonine <=> 2-Oxobutanoate + Ammonia (R00996, EC 4.3.1.19). Catalysed by L-serine/L-threonine ammonia-lyase: SDSL, SDS.
- L-Threonine => L-2-Amino-3-oxobutanoic acid. L-Threonine + NAD+ <=> L-2-Amino-3-oxobutanoic acid + NADH + H+ (R01465, EC 1.1.1.103). Catalysed by threonine 3-dehydrogenase: 109379511.
- L-Serine <=> Hydroxypyruvate. L-Serine + Pyruvate <=> Hydroxypyruvate + L-Alanine (R00585, EC 2.6.1.51). Catalysed by alanine-glyoxylate transaminase / serine-glyoxylate transaminase / serine-pyruvate transaminase: AGXT.
- L-Serine <=> Glycine. L-Serine + Glyoxylate <=> Hydroxypyruvate + Glycine (R00588, EC 2.6.1.45). Catalysed by alanine-glyoxylate transaminase / serine-glyoxylate transaminase / serine-pyruvate transaminase: AGXT.
- L-Serine <=> D-Serine (R00589, EC 5.1.1.18). Catalysed by serine racemase: SRR (109386874).
- L-Serine => L-Cysteine. L-Serine + Hydrogen sulfide <=> L-Cysteine + H2O (R00891, EC 4.2.1.22). Catalysed by cystathionine beta-synthase: CBS.
- D-Glycerate <=> Hydroxypyruvate. D-Glycerate + NAD+ <=> Hydroxypyruvate + NADH + H+ (R01388, EC 1.1.1.81). Catalysed by glyoxylate/hydroxypyruvate reductase: GRHPR (109386378).
- D-Glycerate <=> Hydroxypyruvate. D-Glycerate + NADP+ <=> Hydroxypyruvate + NADPH + H+ (R01392, EC 1.1.1.79, 1.1.1.81). Catalysed by glyoxylate/hydroxypyruvate reductase: GRHPR.
- D-Glycerate => 2-Phospho-D-glycerate. D-Glycerate + ATP <=> 2-Phospho-D-glycerate + ADP (R08572, EC 2.7.1.165). Catalysed by glycerate 2-kinase: GLYCTK (109373884).
- 2-Phospho-D-glycerate <=> 3-Phospho-D-glycerate (R01518, EC 5.4.2.11). Catalysed by 2,3-bisphosphoglycerate-dependent phosphoglycerate mutase: PGAM2 (109373025), PGAM1 (109379602); bisphosphoglycerate/phosphoglycerate mutase: BPGM (109389371).

The pathway described above: Glycine, serine and threonine metabolism - Hipposideros armiger (great roundleaf bat)
KEGG pathway hai00260
Class: Metabolism > Amino acid metabolism

Serine is derived from 3-phospho-D-glycerate, an intermediate of glycolysis, and glycine is derived from serine. Threonine is an essential amino acid, which animals cannot synthesize. In bacteria and plants, threonine is derived from aspartate.

Modules complete in this genome
- Serine biosynthesis, glycerate-3P => serine (M00020)
- Cysteine biosynthesis, homocysteine + serine => cysteine (M00338)
- Creatine pathway (M00047)
- Betaine biosynthesis, choline => betaine (M00555)
- Glycine cleavage system (M00621)
- Betaine metabolism, animals, betaine => glycine (M00974)
